Hydrogen sulfide biosynthesis in Streptacidiphilus pinicola

Class: Sulfur metabolism. Proteins placed by automatic annotation (unreviewed entries).

Sub-pathway: sulfite from sulfate
Step 2 of 3: adenylyl-sulfate kinase (EC 2.7.1.25). Genes: cysC (DN069_16445, A0A2X0IH90)
  adenosine 5'-phosphosulfate + ATP = 3'-phosphoadenylyl sulfate + ADP + H(+) [RHEA:24152]
